Pathway: Aminoacyl-tRNA biosynthesis - Cupriavidus taiwanensis
KEGG pathway cti00970
Organism: Cupriavidus taiwanensis (Prokaryotes > Bacteria > Betaproteobacteria > Cupriavidus)
Projected from a reference pathway through KEGG orthologs, so not all of it need apply to this organism.
Class: Genetic Information Processing > Translation

## Reactions
L-Tyrosine => L-Tyrosyl-tRNA(Tyr). ATP + L-Tyrosine + tRNA(Tyr) <=> AMP + Diphosphate + L-Tyrosyl-tRNA(Tyr) (R02918, EC 6.1.1.1). Catalysed by tyrosyl-tRNA synthetase: tyrS (RALTA_A0446).
L-Alanine => L-Alanyl-tRNA. ATP + L-Alanine + tRNA(Ala) <=> AMP + Diphosphate + L-Alanyl-tRNA (R03038, EC 6.1.1.7). Catalysed by alanyl-tRNA synthetase: alaS (RALTA_A2261).
L-Arginine => L-Arginyl-tRNA(Arg). ATP + L-Arginine + tRNA(Arg) <=> AMP + Diphosphate + L-Arginyl-tRNA(Arg) (R03646, EC 6.1.1.19). Catalysed by arginyl-tRNA synthetase: argS (RALTA_A0102).
L-Asparaginyl-tRNA(Asn) => L-Aspartyl-tRNA(Asn). L-Asparaginyl-tRNA(Asn) + L-Glutamate + Orthophosphate + ADP <=> L-Aspartyl-tRNA(Asn) + L-Glutamine + ATP + H2O (R04212, EC 6.3.5.6). Catalysed by aspartyl-tRNA(Asn)/glutamyl-tRNA(Gln) amidotransferase subunit A: gatA (RALTA_A0051), RALTA_A1447, RALTA_A2549; aspartyl-tRNA(Asn)/glutamyl-tRNA(Gln) amidotransferase subunit B: gatB (RALTA_A0048); aspartyl-tRNA(Asn)/glutamyl-tRNA(Gln) amidotransferase subunit C: gatC (RALTA_A0052).
L-Cysteine => L-Cysteinyl-tRNA(Cys). ATP + L-Cysteine + tRNA(Cys) <=> AMP + Diphosphate + L-Cysteinyl-tRNA(Cys) (R03650, EC 6.1.1.16). Catalysed by cysteinyl-tRNA synthetase: cysS (RALTA_A1199).
L-Glutamine => Glutaminyl-tRNA. ATP + L-Glutamine + tRNA(Gln) <=> AMP + Diphosphate + Glutaminyl-tRNA (R03652, EC 6.1.1.18). Catalysed by glutaminyl-tRNA synthetase: glnS (RALTA_A2274).
Glutaminyl-tRNA => L-Glutamyl-tRNA(Gln). Glutaminyl-tRNA + L-Glutamate + Orthophosphate + ADP <=> L-Glutamyl-tRNA(Gln) + L-Glutamine + ATP + H2O (R03905, EC 6.3.5.7). Catalysed by aspartyl-tRNA(Asn)/glutamyl-tRNA(Gln) amidotransferase subunit A: gatA, RALTA_A1447, RALTA_A2549; aspartyl-tRNA(Asn)/glutamyl-tRNA(Gln) amidotransferase subunit B: gatB; aspartyl-tRNA(Asn)/glutamyl-tRNA(Gln) amidotransferase subunit C: gatC.
Glycine => Glycyl-tRNA(Gly). ATP + Glycine + tRNA(Gly) <=> AMP + Diphosphate + Glycyl-tRNA(Gly) (R03654, EC 6.1.1.14). Catalysed by glycyl-tRNA synthetase alpha chain: glyQ (RALTA_A0479); glycyl-tRNA synthetase beta chain: glyS (RALTA_A0477).
L-Histidine => L-Histidyl-tRNA(His). ATP + L-Histidine + tRNA(His) <=> AMP + Diphosphate + L-Histidyl-tRNA(His) (R03655, EC 6.1.1.21). Catalysed by histidyl-tRNA synthetase: hisS (RALTA_A1908).
L-Isoleucine => L-Isoleucyl-tRNA(Ile). ATP + L-Isoleucine + tRNA(Ile) <=> AMP + Diphosphate + L-Isoleucyl-tRNA(Ile) (R03656, EC 6.1.1.5). Catalysed by isoleucyl-tRNA synthetase: ileS (RALTA_A2521).
L-Leucine => L-Leucyl-tRNA. ATP + L-Leucine + tRNA(Leu) <=> AMP + Diphosphate + L-Leucyl-tRNA (R03657, EC 6.1.1.4). Catalysed by leucyl-tRNA synthetase: leuS (RALTA_A2615).
L-Lysine => L-Lysyl-tRNA. ATP + L-Lysine + tRNA(Lys) <=> AMP + Diphosphate + L-Lysyl-tRNA (R03658, EC 6.1.1.6). Catalysed by lysyl-tRNA synthetase, class II: lysS (RALTA_A1147).
L-Methionine => L-Methionyl-tRNA. ATP + L-Methionine + tRNA(Met) <=> AMP + Diphosphate + L-Methionyl-tRNA (R03659, EC 6.1.1.10). Catalysed by methionyl-tRNA synthetase: metG (RALTA_A2427).
L-Methionyl-tRNA + 10-Formyltetrahydrofolate <=> Tetrahydrofolate + N-Formylmethionyl-tRNA (R03940, EC 2.1.2.9). Catalysed by methionyl-tRNA formyltransferase: fmt (RALTA_A3154), RALTA_B1451.
L-Phenylalanine => L-Phenylalanyl-tRNA(Phe). ATP + L-Phenylalanine + tRNA(Phe) <=> AMP + Diphosphate + L-Phenylalanyl-tRNA(Phe) (R03660, EC 6.1.1.20). Catalysed by phenylalanyl-tRNA synthetase alpha chain: pheS (RALTA_A1265); phenylalanyl-tRNA synthetase beta chain: pheT (RALTA_A1266).
L-Proline => L-Prolyl-tRNA(Pro). ATP + L-Proline + tRNA(Pro) <=> AMP + Diphosphate + L-Prolyl-tRNA(Pro) (R03661, EC 6.1.1.15). Catalysed by prolyl-tRNA synthetase: proS (RALTA_A2699).
L-Serine => L-Seryl-tRNA(Ser). ATP + L-Serine + tRNA(Ser) <=> AMP + Diphosphate + L-Seryl-tRNA(Ser) (R03662, EC 6.1.1.11). Catalysed by seryl-tRNA synthetase: serS (RALTA_A0752).
L-Threonine => L-Threonyl-tRNA(Thr). ATP + L-Threonine + tRNA(Thr) <=> AMP + Diphosphate + L-Threonyl-tRNA(Thr) (R03663, EC 6.1.1.3). Catalysed by threonyl-tRNA synthetase: thrS (RALTA_A1260).
L-Tryptophan => L-Tryptophanyl-tRNA(Trp). ATP + L-Tryptophan + tRNA(Trp) <=> AMP + Diphosphate + L-Tryptophanyl-tRNA(Trp) (R03664, EC 6.1.1.2). Catalysed by tryptophanyl-tRNA synthetase: RALTA_A0471.
L-Valine => L-Valyl-tRNA(Val). ATP + L-Valine + tRNA(Val) <=> AMP + Diphosphate + L-Valyl-tRNA(Val) (R03665, EC 6.1.1.9). Catalysed by valyl-tRNA synthetase: valS (RALTA_A2250).
L-Aspartate => L-Aspartyl-tRNA(Asp). tRNA(Asp) + L-Aspartate + ATP <=> L-Aspartyl-tRNA(Asp) + Diphosphate + AMP (R05577, EC 6.1.1.12). Catalysed by aspartyl-tRNA synthetase: aspS (RALTA_A0395).
L-Glutamate => L-Glutamyl-tRNA(Glu). tRNA(Glu) + L-Glutamate + ATP <=> L-Glutamyl-tRNA(Glu) + Diphosphate + AMP (R05578, EC 6.1.1.17). Catalysed by glutamyl-tRNA synthetase: gltX (RALTA_A1946).
L-Serine => L-Seryl-tRNA(Sec). ATP + L-Serine + tRNA(Sec) <=> AMP + Diphosphate + L-Seryl-tRNA(Sec) (R08218, EC 6.1.1.11). Catalysed by seryl-tRNA synthetase: serS.

## Other genes on the map
RALTA_AtRNA40: tRNA-Ala [K14218]
RALTA_AtRNA43: tRNA-Ala [K14218]
RALTA_AtRNA22: tRNA-Ala [K14218]
RALTA_BtRNA2: tRNA-Ala [K14218]
RALTA_BtRNA4: tRNA-Ala [K14218]
RALTA_AtRNA24: tRNA-Ala [K14218]
RALTA_AtRNA31: tRNA-Ala [K14218]
RALTA_BtRNA5: tRNA-Arg [K14219]
RALTA_AtRNA3: tRNA-Arg [K14219]
RALTA_AtRNA21: tRNA-Arg [K14219]
RALTA_AtRNA34: tRNA-Arg [K14219]
RALTA_AtRNA39: tRNA-Arg [K14219]
RALTA_AtRNA16: tRNA-Asn [K14220]
RALTA_AtRNA47: tRNA-Asn [K14220]
RALTA_AtRNA10: tRNA-Asp [K14221]
RALTA_AtRNA42: tRNA-Asp [K14221]
RALTA_AtRNA45: tRNA-Asp [K14221]
RALTA_AtRNA37: tRNA-Cys [K14222]
RALTA_AtRNA1: tRNA-Cys [K14222]
RALTA_AtRNA57: tRNA-Gln [K14223]
RALTA_AtRNA41: tRNA-Glu [K14224]
RALTA_AtRNA44: tRNA-Glu [K14224]
RALTA_AtRNA35: tRNA-Gly [K14225]
RALTA_AtRNA36: tRNA-Gly [K14225]
RALTA_AtRNA48: tRNA-Gly [K14225]
RALTA_AtRNA26: tRNA-Gly [K14225]
RALTA_AtRNA17: tRNA-Gly [K14225]
RALTA_AtRNA46: tRNA-His [K14226]
RALTA_BtRNA1: tRNA-Ile [K14227]
RALTA_BtRNA3: tRNA-Ile [K14227]
RALTA_AtRNA30: tRNA-Ile [K14227]
RALTA_AtRNA23: tRNA-Ile [K14227]
RALTA_AtRNA50: tRNA-Leu [K14228]
RALTA_AtRNA18: tRNA-Leu [K14228]
RALTA_AtRNA5: tRNA-Leu [K14228]
RALTA_BtRNA6: tRNA-Leu [K14228]
RALTA_AtRNA13: tRNA-Leu [K14228]
RALTA_AtRNA12: tRNA-Leu [K14228]
RALTA_AtRNA52: tRNA-Lys [K14229]
RALTA_AtRNA53: tRNA-Lys [K14229]
RALTA_AtRNA32: tRNA-Lys [K14229]
RALTA_AtRNA56: tRNA-Met [K14230]
RALTA_AtRNA4: tRNA-Met [K14230]
RALTA_AtRNA51: tRNA-Met [K14230]
RALTA_AtRNA33: tRNA-Met [K14230]
RALTA_AtRNA20: tRNA-Phe [K14231]
RALTA_AtRNA8: tRNA-Pro [K14232]
RALTA_AtRNA19: tRNA-Pro [K14232]
RALTA_AtRNA14: tRNA-Pro [K14232]
RALTA_AtRNA6: tRNA-Ser [K14233]
RALTA_AtRNA55: tRNA-Ser [K14233]
RALTA_AtRNA2: tRNA-Ser [K14233]
RALTA_AtRNA38: tRNA-Ser [K14233]
RALTA_AtRNA49: tRNA-Thr [K14234]
RALTA_AtRNA27: tRNA-Thr [K14234]
RALTA_AtRNA54: tRNA-Thr [K14234]
RALTA_AtRNA29: tRNA-Thr [K14234]
RALTA_AtRNA28: tRNA-Trp [K14235]
RALTA_AtRNA25: tRNA-Tyr [K14236]
RALTA_AtRNA15: tRNA-Val [K14237]
RALTA_AtRNA11: tRNA-Val [K14237]
RALTA_AtRNA7: tRNA-Val [K14237]
RALTA_AtRNA9: tRNA-Val [K14237]
